Tetrahydrofolate biosynthesis in Psychroflexus salarius

Class: Cofactor biosynthesis. Proteins placed by automatic annotation (unreviewed entries).

Sub-pathway: 2-amino-4-hydroxy-6-hydroxymethyl-7,8-dihydropteridine diphosphate from 7,8-dihydroneopterin triphosphate
Step 3 of 4: dihydroneopterin aldolase (EC 4.1.2.25). Genes: SAMN05444278_10451 (A0A1M4VGG3)
  7,8-dihydroneopterin = 6-hydroxymethyl-7,8-dihydropterin + glycolaldehyde [RHEA:10540]

Sub-pathway: 7,8-dihydrofolate from 2-amino-4-hydroxy-6-hydroxymethyl-7,8-dihydropteridine diphosphate and 4-aminobenzoate
Step 1 of 2: dihydropteroate synthase (EC 2.5.1.15). Genes: SAMN05444278_101336 (A0A1M4SUK7)
  (7,8-dihydropterin-6-yl)methyl diphosphate + 4-aminobenzoate = 7,8-dihydropteroate + diphosphate [RHEA:19949]

Sub-pathway: 5,6,7,8-tetrahydrofolate from 7,8-dihydrofolate
Step 1 of 1: dihydrofolate reductase (EC 1.5.1.3). Genes: SAMN05444278_102155 (A0A1M4U2M5)
  (6S)-5,6,7,8-tetrahydrofolate + NADP(+) = 7,8-dihydrofolate + NADPH + H(+) [RHEA:15009]

Not placed at a step:
Other members. Genes: SAMN05444278_101626 (A0A1M4TFK7)
